A KEGG organism pathway
Organism: Corticium candelabrum (Eukaryotes > Animals > other Metazoa > Poriferans)
Projected from a reference pathway through KEGG orthologs, so not all of it need apply to this organism.
Only part of this genome's gene assignments is listed here.

Reaction sequence 1
1) L-Glutamine => Carbamoyl phosphate. 2 ATP + L-Glutamine + HCO3- + H2O <=> 2 ADP + Orthophosphate + L-Glutamate + Carbamoyl phosphate (R00575, EC 6.3.5.5). Catalysed by carbamoyl-phosphate synthase / aspartate carbamoyltransferase / dihydroorotase: 134185099.
2) Carbamoyl phosphate => N-Carbamoyl-L-aspartate. Carbamoyl phosphate + L-Aspartate <=> Orthophosphate + N-Carbamoyl-L-aspartate (R01397, EC 2.1.3.2). Catalysed by carbamoyl-phosphate synthase / aspartate carbamoyltransferase / dihydroorotase: 134185099.
3) N-Carbamoyl-L-aspartate <=> (S)-Dihydroorotate. (S)-Dihydroorotate + H2O <=> N-Carbamoyl-L-aspartate (R01993, EC 3.5.2.3). Catalysed by carbamoyl-phosphate synthase / aspartate carbamoyltransferase / dihydroorotase: 134185099.
4) (S)-Dihydroorotate <=> Orotate. (S)-Dihydroorotate + Quinone <=> Orotate + Hydroquinone (R01868, EC 1.3.5.2). Catalysed by dihydroorotate dehydrogenase: 134178127.
5) Orotate + 5-Phospho-alpha-D-ribose 1-diphosphate <=> Orotidine 5'-phosphate. Orotidine 5'-phosphate + Diphosphate <=> Orotate + 5-Phospho-alpha-D-ribose 1-diphosphate (R01870, EC 2.4.2.10). Catalysed by uridine monophosphate synthetase: 134188751.
6) Orotidine 5'-phosphate => UMP. Orotidine 5'-phosphate <=> UMP + CO2 (R00965, EC 4.1.1.23). Catalysed by uridine monophosphate synthetase: 134188751.

Reaction sequence 2 (genes listed for only part of it)
1) Uracil <=> 5,6-Dihydrouracil. 5,6-Dihydrouracil + NADP+ <=> Uracil + NADPH + H+ (R00978, EC 1.3.1.2). Catalysed by dihydropyrimidine dehydrogenase (NADP+): 134185463.
2) 5,6-Dihydrouracil <=> 3-Ureidopropionate. Reaction R02269.
3) 3-Ureidopropionate => beta-Alanine. 3-Ureidopropionate + H2O <=> beta-Alanine + CO2 + Ammonia (R00905, EC 3.5.1.6). Catalysed by beta-ureidopropionase: 134183331.
4) New starting compound: Thymine <=> (R)-5,6-Dihydrothymine. (R)-5,6-Dihydrothymine + NADP+ <=> Thymine + NADPH + H+ (R01415, EC 1.3.1.2). Catalysed by dihydropyrimidine dehydrogenase (NADP+): 134185463.
5) (R)-5,6-Dihydrothymine <=> (R)-3-Ureidoisobutyrate. Reaction R03055.
6) (R)-3-Ureidoisobutyrate => (R)-3-Amino-2-methylpropanoate. (R)-3-Ureidoisobutyrate + H2O <=> (R)-3-Amino-2-methylpropanoate + CO2 + Ammonia (R04666, EC 3.5.1.6). Catalysed by beta-ureidopropionase: 134183331.

Reaction sequence 3 (genes listed for only part of it)
1) UMP <=> UDP. ATP + UMP <=> ADP + UDP (R00158, EC 2.7.4.14). Catalysed by UMP-CMP kinase: 134183783.
2) UDP <=> UTP. Reaction R00156.
3) UTP => CTP. ATP + UTP + Ammonia <=> ADP + Orthophosphate + CTP (R00571, EC 6.3.4.2). Catalysed by CTP synthase: 134187381. Alternatively: ATP + UTP + L-Glutamine + H2O <=> ADP + Orthophosphate + CTP + L-Glutamate (R00573, EC 6.3.4.2). Catalysed by CTP synthase: 134187381.
4) CTP <=> CDP. Reaction R00570.

Further reactions
  UDP => dUDP. dUDP + Thioredoxin disulfide + H2O <=> Thioredoxin + UDP (R02018, EC 1.17.4.1). Catalysed by ribonucleoside-diphosphate reductase subunit M1: 134189608; ribonucleoside-diphosphate reductase subunit M2: 134186130.
  dTMP => dTDP. ATP + dTMP <=> ADP + dTDP (R02094, EC 2.7.4.9). Catalysed by dTMP kinase: 134196551.
  Uracil <=> Pseudouridine 5'-phosphate. Uracil + D-Ribose 5-phosphate <=> Pseudouridine 5'-phosphate + H2O (R01055, EC 4.2.1.70). Catalysed by pseudouridylate synthase / pseudouridine kinase: 134193845.
  UDP => UMP. UDP + H2O <=> UMP + Orthophosphate (R00155, EC 3.6.1.5, 3.6.1.6). Catalysed by apyrase: 134186954; soluble calcium-activated nucleotidase 1: 134191655; ectonucleoside triphosphate diphosphohydrolase 4: 134182648.
  dUMP => dUDP. ATP + dUMP <=> ADP + dUDP (R02098, EC 2.7.4.9). Catalysed by dTMP kinase: 134196551.
  dUMP => Deoxyuridine. dUMP + H2O <=> Deoxyuridine + Orthophosphate (R02102, EC 3.1.3.89). Catalysed by 5'-deoxynucleotidase: 134196004.
  dTMP => Thymidine. dTMP + H2O <=> Thymidine + Orthophosphate (R01569, EC 3.1.3.89). Catalysed by 5'-deoxynucleotidase: 134196004.
  dTDP => dTMP. dTDP + H2O <=> dTMP + Orthophosphate (R02092, EC 3.6.1.5). Catalysed by apyrase: 134186954.
  dTTP => dTDP. dTTP + H2O <=> dTDP + Orthophosphate (R02095, EC 3.6.1.5). Catalysed by apyrase: 134186954.
  dTTP => dTMP. dTTP + H2O <=> dTMP + Diphosphate (R11323, EC 3.6.1.9). Catalysed by ectonucleotide pyrophosphatase/phosphodiesterase family member 1/3: 134194978.
  UTP => UDP. UTP + H2O <=> UDP + Orthophosphate (R00159, EC 3.6.1.5). Catalysed by apyrase: 134186954.
  UTP => UMP. UTP + H2O <=> UMP + Diphosphate (R00662, EC 3.6.1.9). Catalysed by ectonucleotide pyrophosphatase/phosphodiesterase family member 1/3: 134194978.
  CTP => CMP. CTP + H2O <=> CMP + Diphosphate (R00515, EC 3.6.1.9). Catalysed by ectonucleotide pyrophosphatase/phosphodiesterase family member 1/3: 134194978.
  CMP <=> CDP. ATP + CMP <=> ADP + CDP (R00512, EC 2.7.4.14). Catalysed by UMP-CMP kinase: 134183783.
  CDP => CMP. CDP + H2O <=> CMP + Orthophosphate (R00514, EC 3.6.1.5). Catalysed by apyrase: 134186954.
  CDP => dCDP. dCDP + Thioredoxin disulfide + H2O <=> Thioredoxin + CDP (R02024, EC 1.17.4.1). Catalysed by ribonucleoside-diphosphate reductase subunit M1: 134189608; ribonucleoside-diphosphate reductase subunit M2: 134186130.
  dCTP => dCMP. dCTP + H2O <=> dCMP + Diphosphate (R01668, EC 3.6.1.12). Catalysed by dCTP diphosphatase: 134181921.
  dCMP => Deoxycytidine. dCMP + H2O <=> Deoxycytidine + Orthophosphate (R01664, EC 3.1.3.89). Catalysed by 5'-deoxynucleotidase: 134196004.
  Deoxycytidine => dCMP. ATP + Deoxycytidine <=> ADP + dCMP (R01666, EC 2.7.1.74). Catalysed by deoxyadenosine/deoxycytidine kinase: 134180201.
  dCMP <=> dCDP. ATP + dCMP <=> ADP + dCDP (R01665, EC 2.7.4.14). Catalysed by UMP-CMP kinase: 134183783.
  Deoxycytidine => Deoxyuridine. Deoxycytidine + H2O <=> Deoxyuridine + Ammonia (R02485, EC 3.5.4.5). Catalysed by cytidine deaminase: 134187395.
  Cytidine => Uridine. Cytidine + H2O <=> Uridine + Ammonia (R01878, EC 3.5.4.5). Catalysed by cytidine deaminase: 134187395.
  CTP => CDP. CTP + H2O <=> CDP + Orthophosphate (R00569, EC 3.6.1.5). Catalysed by apyrase: 134186954.
  P1,P4-Bis(5'-uridyl) tetraphosphate => UTP. P1,P4-Bis(5'-uridyl) tetraphosphate + H2O <=> UTP + UMP (R00969, EC 3.6.1.17). Catalysed by bis(5'-nucleosidyl)-tetraphosphatase: 134185918.
  Pseudouridine => Pseudouridine 5'-phosphate. ATP + Pseudouridine <=> ADP + Pseudouridine 5'-phosphate (R03315, EC 2.7.1.83). Catalysed by pseudouridylate synthase / pseudouridine kinase: 134193845.

The pathway described above: Pyrimidine metabolism - Corticium candelabrum
KEGG pathway cclm00240
Class: Metabolism > Nucleotide metabolism

Modules complete in this genome
  Pyrimidine deoxyribonucleotide biosynthesis, UDP => dTTP (M00938)
